Fatty acid degradation - Henckelia pumila
KEGG pathway hpum00071
Organism: Henckelia pumila (Eukaryotes > Plants > Eudicots > African violet family)
The steps and any description are KEGG's general ones. This genome's genes are matched to them by orthology.
Only part of this genome's gene assignments is listed here.
Class: Metabolism > Lipid metabolism

beta-Oxidation (module M00087, complete in this genome):
Step 1: Palmitoyl-CoA => trans-Hexadec-2-enoyl-CoA. Palmitoyl-CoA + FAD <=> trans-Hexadec-2-enoyl-CoA + FADH2 (R01279, EC 1.3.8.7). Catalysed by acyl-CoA dehydrogenase: 140860260.
Step 2: trans-Hexadec-2-enoyl-CoA <=> (S)-3-Hydroxyhexadecanoyl-CoA. (S)-3-Hydroxyhexadecanoyl-CoA <=> trans-Hexadec-2-enoyl-CoA + H2O (R04738, EC 4.2.1.17). Catalysed by enoyl-CoA hydratase: 140890785.
Step 3: (S)-3-Hydroxyhexadecanoyl-CoA <=> 3-Oxopalmitoyl-CoA. Reaction R04737.
Step 4: 3-Oxopalmitoyl-CoA <=> Tetradecanoyl-CoA + Acetyl-CoA. Reaction R03991.
Step 5: Tetradecanoyl-CoA => trans-Tetradec-2-enoyl-CoA. Tetradecanoyl-CoA + FAD <=> trans-Tetradec-2-enoyl-CoA + FADH2 (R03990, EC 1.3.8.7). Catalysed by acyl-CoA dehydrogenase: 140860260.
Step 6: trans-Tetradec-2-enoyl-CoA <=> (S)-3-Hydroxytetradecanoyl-CoA. (S)-3-Hydroxytetradecanoyl-CoA <=> trans-Tetradec-2-enoyl-CoA + H2O (R04740, EC 4.2.1.17). Catalysed by enoyl-CoA hydratase: 140890785.
Step 7: (S)-3-Hydroxytetradecanoyl-CoA <=> 3-Oxotetradecanoyl-CoA. Reaction R04739.
Step 8: 3-Oxotetradecanoyl-CoA <=> Lauroyl-CoA + Acetyl-CoA. Reaction R03858.
Step 9: Lauroyl-CoA => 2-trans-Dodecenoyl-CoA. Lauroyl-CoA + FAD <=> 2-trans-Dodecenoyl-CoA + FADH2 (R03857, EC 1.3.8.7). Catalysed by acyl-CoA dehydrogenase: 140860260.
Step 10: 2-trans-Dodecenoyl-CoA <=> (S)-3-Hydroxydodecanoyl-CoA. (S)-3-Hydroxydodecanoyl-CoA <=> 2-trans-Dodecenoyl-CoA + H2O (R04170, EC 4.2.1.17). Catalysed by enoyl-CoA hydratase: 140890785.
Step 11: (S)-3-Hydroxydodecanoyl-CoA <=> 3-Oxododecanoyl-CoA. Reaction R04741.
Step 12: 3-Oxododecanoyl-CoA <=> Decanoyl-CoA + Acetyl-CoA. Reaction R04742.
Step 13: Decanoyl-CoA => trans-Dec-2-enoyl-CoA. Decanoyl-CoA + FAD <=> trans-Dec-2-enoyl-CoA + FADH2 (R04754, EC 1.3.8.7). Catalysed by acyl-CoA dehydrogenase: 140860260.
Step 14: trans-Dec-2-enoyl-CoA <=> (S)-Hydroxydecanoyl-CoA. (S)-Hydroxydecanoyl-CoA <=> trans-Dec-2-enoyl-CoA + H2O (R04744, EC 4.2.1.17). Catalysed by enoyl-CoA hydratase: 140890785.
Step 15: (S)-Hydroxydecanoyl-CoA <=> 3-Oxodecanoyl-CoA. Reaction R04743.
Step 16: 3-Oxodecanoyl-CoA <=> Octanoyl-CoA + Acetyl-CoA. Reaction R03778.
Step 17: Octanoyl-CoA => trans-Oct-2-enoyl-CoA. Octanoyl-CoA + FAD <=> trans-Oct-2-enoyl-CoA + FADH2 (R03777, EC 1.3.8.7). Catalysed by acyl-CoA dehydrogenase: 140860260.
Step 18: trans-Oct-2-enoyl-CoA <=> (S)-3-Hydroxyoctanoyl-CoA. (S)-3-Hydroxyoctanoyl-CoA <=> trans-Oct-2-enoyl-CoA + H2O (R04746, EC 4.2.1.17). Catalysed by enoyl-CoA hydratase: 140890785.
Step 19: (S)-3-Hydroxyoctanoyl-CoA <=> 3-Oxooctanoyl-CoA. Reaction R04745.
Step 20: 3-Oxooctanoyl-CoA <=> Hexanoyl-CoA + Acetyl-CoA. Reaction R04747.
Step 21: Hexanoyl-CoA => trans-Hex-2-enoyl-CoA. Hexanoyl-CoA + FAD <=> trans-Hex-2-enoyl-CoA + FADH2 (R04751, EC 1.3.8.7). Catalysed by acyl-CoA dehydrogenase: 140860260.
Step 22: trans-Hex-2-enoyl-CoA <=> (S)-Hydroxyhexanoyl-CoA. (S)-Hydroxyhexanoyl-CoA <=> trans-Hex-2-enoyl-CoA + H2O (R04749, EC 4.2.1.17). Catalysed by enoyl-CoA hydratase: 140890785.
Step 23: (S)-Hydroxyhexanoyl-CoA <=> 3-Oxohexanoyl-CoA. Reaction R04748.
Step 24: 3-Oxohexanoyl-CoA <=> Butanoyl-CoA + Acetyl-CoA. Acetyl-CoA + Butanoyl-CoA <=> CoA + 3-Oxohexanoyl-CoA (R01177, EC 2.3.1.9). Catalysed by acetyl-CoA C-acetyltransferase: 140859838.
Step 25: Butanoyl-CoA => Crotonoyl-CoA. Butanoyl-CoA + FAD <=> FADH2 + Crotonoyl-CoA (R01175, EC 1.3.8.7). Catalysed by acyl-CoA dehydrogenase: 140860260.
Step 26: Crotonoyl-CoA <=> (S)-3-Hydroxybutanoyl-CoA. (S)-3-Hydroxybutanoyl-CoA <=> Crotonoyl-CoA + H2O (R03026, EC 4.2.1.17). Catalysed by enoyl-CoA hydratase: 140890785.
Step 27: (S)-3-Hydroxybutanoyl-CoA <=> Acetoacetyl-CoA. Reaction R01975.
Step 28: Acetoacetyl-CoA <=> Acetyl-CoA. 2 Acetyl-CoA <=> CoA + Acetoacetyl-CoA (R00238, EC 2.3.1.9). Catalysed by acetyl-CoA C-acetyltransferase: 140859838.

Further reactions:
Hexadecanoic acid <=> Palmitoyl-CoA. ATP + Hexadecanoic acid + CoA <=> AMP + Palmitoyl-CoA + Diphosphate (R01280, EC 6.2.1.3). Catalysed by long-chain-fatty-acid---CoA ligase: 140893402.
cis,cis-3,6-Dodecadienoyl-CoA <=> trans,cis-Lauro-2,6-dienoyl-CoA (R04756, EC 5.3.3.8). Catalysed by Delta3-Delta2-enoyl-CoA isomerase: 140894384.
Primary alcohol <=> Aldehyde. Primary alcohol + NAD+ <=> Aldehyde + NADH + H+ (R00623, EC 1.1.1.1). Catalysed by alcohol dehydrogenase: 140863059; S-(hydroxymethyl)glutathione dehydrogenase / alcohol dehydrogenase: 140864294.
Aldehyde <=> Fatty acid. Aldehyde + NAD+ + H2O <=> Fatty acid + NADH + H+ (R00631, EC 1.2.1.3). Catalysed by aldehyde dehydrogenase (NAD+): 140875015, 140881863, 140891274; aldehyde dehydrogenase family 7 member A1: 140880941.
Fatty acid => omega-Hydroxy fatty acid. Fatty acid + Oxygen + [Reduced NADPH---hemoprotein reductase] <=> omega-Hydroxy fatty acid + [Oxidized NADPH---hemoprotein reductase] + H2O (R01348, EC 1.14.14.80). Catalysed by long-chain fatty acid omega-monooxygenase: 140880956; long-chain fatty acid omega-monooxygenase: 140871834.

Modules complete in this genome:
beta-Oxidation, acyl-CoA synthesis (M00086)
beta-Oxidation (M00087)
